L-methionine biosynthesis via salvage pathway in Caenimonas koreensis DSM 17982

Class: Amino-acid biosynthesis. Proteins placed by automatic annotation (unreviewed entries).

Other members. Genes: mtnN (GHT07_14365, A0A844B170), GHT07_18465 (A0A844B7X8)
